DTDP-L-rhamnose biosynthesis in Paludibaculum fermentans

Class: Carbohydrate biosynthesis. Proteins placed by automatic annotation (unreviewed entries).

Member: dTDP-4-dehydrorhamnose reductase (EC 1.1.1.133). Genes: rfbD (IRI77_10710, A0A7S7SMX8)
  dTDP-beta-L-rhamnose + NADP(+) = dTDP-4-dehydro-beta-L-rhamnose + NADPH + H(+) [RHEA:21796]
